A KEGG organism pathway
Organism: Pongo abelii (Sumatran orangutan) (Eukaryotes > Animals > Mammals > Primates)
Projected from a reference pathway through KEGG orthologs, so not all of it need apply to this organism.

[Interactions and regulation (reference wiring, genes placed by orthology)]
Key: -> activation, -| inhibition, => induced expression, =| repressed expression, --- binding, -+- dissociation, ..> indirect effect, -/- lost interaction, ... state change.
UDP-N-acetyl-alpha-D-glucosamine -> CAMK2B group (CAMK2B, CAMK2A, CAMK2G, CAMK2D); TNNI3; PLN
UDP-N-acetyl-alpha-D-glucosamine -| SP1
CAMK2B group -> RYR2
SP1 -> ATP2A3/ATP2A1/ATP2A2 (indirect effect)
PRKCB -> NFKB1/RELA (indirect effect)
NFKB1/RELA => MMP2/MMP9; COL1A1/COL1A2/COL3A1; TGFB1/TGFB2/TGFB3
NFKB1/RELA -> AGT; REN; CMA1 (indirect effect)
[Protein]-N(epsilon)-(carboxymethyl)lysine/[Protein]-N(epsilon)-(carboxyethyl)lysine/[Protein]-pyrraline -> NFKB1/RELA (indirect effect)
[Protein]-N(epsilon)-(carboxymethyl)lysine/[Protein]-N(epsilon)-(carboxyethyl)lysine/[Protein]-pyrraline -> AGER
AGER -> MAPK14 group (MAPK14, MAPK13, MAPK12, MAPK11); the complex of CYBB + CYBA + NCF1 + NCF2 + RAC1/RAC2 + NCF4; NFKB1/RELA; MAPK10/MAPK9/MAPK8 (indirect effect)
REN -> Angiotensin I
Hydrogen peroxide/Superoxide -> NFKB1/RELA (indirect effect)
CMA1 -> Angiotensin II
AGTR1 -> the complex of CYBB + CYBA + NCF1 + NCF2 + RAC1/RAC2 + NCF4 (indirect effect)
Fatty acid -> PPARA
PPARA => CPT1B; PDK3/PDK2/PDK4; CD36
INSR -> IRS1 (phosphorylation)
IRS1 -/- PIK3CB group (PIK3CB, PIK3CA, PIK3CD, PIK3R3, PIK3R1, PIK3R2)
PIK3CB group -/- Phosphatidylinositol-3,4,5-trisphosphate
Phosphatidylinositol-3,4,5-trisphosphate -> AKT2/AKT3/AKT1
AKT2/AKT3/AKT1 -> MTOR (indirect effect)
AKT2/AKT3/AKT1 -> TBC1D4 (phosphorylation)
AKT2/AKT3/AKT1 -/- GSK3B
GSK3B -| GYS2/GYS1 (phosphorylation)
GYS2/GYS1 -> Starch
PTEN -| Phosphatidylinositol-3,4,5-trisphosphate (dephosphorylation)
N-Acylsphingosine -> PRKCA/PRKCD; PTPA; PPP1CB/PPP1CA/PPP1CC; CTSD; PRKCZ
PRKCA/PRKCD -| IRS1 (phosphorylation)
PDK3/PDK2/PDK4 -| PDHA1/PDHA2/PDHB
Hydrogen peroxide -> VDAC1 group (VDAC1, VDAC2, VDAC3, SLC25A4, SLC25A31, SLC25A5, SLC25A6, PPIF, 100445983 [SLC25A4S])
Hydrogen peroxide/Superoxide -> PRKCA/PRKCB/PRKCG (indirect effect)
PRKCA/PRKCB/PRKCG -| NOS3 (indirect effect)
NOS3 -> Nitric oxide
UDP-N-acetyl-alpha-D-glucosamine -| NOS3
PARP1 -| GAPDH
TGFB1/TGFB2/TGFB3 -> TGFBR1/TGFBR2
TGFBR1/TGFBR2 -> SMAD2/SMAD3
SMAD2/SMAD3 => TGFB1/TGFB2/TGFB3; COL1A1/COL1A2/COL3A1; MMP2/MMP9
ACE/100453767 [ACE] -> Angiotensin II
Angiotensin II -> AGTR1
AGTR1 -> PLCB2 group (PLCB2, PLCB3, PLCB1, PLCB4) (indirect effect)
D-Glucose -> PRKCB (indirect effect)
PRKCB -> TGFB1/TGFB2/TGFB3; COL1A1/COL1A2/COL3A1; MMP2/MMP9 (indirect effect)
Diacylglycerol -> PLCB2 group; PRKCB
D-Glucose -| G6PD (indirect effect)
G6PD -/- NADPH
GSR -/- Glutathione

[Genes]
SLC2A1 (100173447): solute carrier family 2, facilitated glucose transporter member 1 [K07299]
SLC2A4 (100456448): solute carrier family 2, facilitated glucose transporter member 4 isoform X4 [K07191]
GFPT2 (100173251): glutamine--fructose-6-phosphate aminotransferase [isomerizing] 2 [K00820; EC 2.6.1.16]
GFPT1 (100433102): glutamine--fructose-6-phosphate aminotransferase [isomerizing] 1 isoform X3 [K00820; EC 2.6.1.16]
CAMK2B (100433531): calcium/calmodulin-dependent protein kinase type II subunit beta isoform X8 [K04515; EC 2.7.11.17]
CAMK2A (100172212): calcium/calmodulin-dependent protein kinase type II subunit alpha [K04515; EC 2.7.11.17]
CAMK2G (100462386): calcium/calmodulin-dependent protein kinase type II subunit gamma isoform X2 [K04515; EC 2.7.11.17]
CAMK2D (100436747): calcium/calmodulin-dependent protein kinase type II subunit delta isoform X8 [K04515; EC 2.7.11.17]
TNNI3 (100173211): troponin I, cardiac muscle [K12044]
RYR2 (100173051): ryanodine receptor 2 [K04962]
PLN (112133783): cardiac phospholamban [K05852]
ATP2A3 (100446409): sarcoplasmic/endoplasmic reticulum calcium ATPase 3 isoform X3 [K05853; EC 7.2.2.10]
ATP2A1 (100453755): sarcoplasmic/endoplasmic reticulum calcium ATPase 1 isoform X2 [K05853; EC 7.2.2.10]
ATP2A2 (100459692): sarcoplasmic/endoplasmic reticulum calcium ATPase 2 [K05853; EC 7.2.2.10]
SP1 (100440745): transcription factor Sp1 isoform X1 [K04684]
AGT (100458106): angiotensinogen [K09821]
REN (100435070): renin [K01380; EC 3.4.23.15]
CMA1 (100432060): chymase isoform X1 [K01329; EC 3.4.21.39]
PRKCB (100439900): protein kinase C beta type isoform X2 [K19662; EC 2.7.11.13]
AGER (100443859): advanced glycosylation end product-specific receptor isoform X1 [K19722]
CYBB (100459132): cytochrome b-245 heavy chain isoform X1 [K21421; EC 1.-.-.-]
NCF1 (100442050): neutrophil cytosol factor 1 [K08011]
CYBA (100456737): cytochrome b-245 light chain [K08009]
NCF2 (100174692): neutrophil cytosol factor 2 [K08010]
NCF4 (100456695): neutrophil cytosol factor 4 isoform X2 [K08012]
RAC1 (100443271): ras-related C3 botulinum toxin substrate 1 isoform X2 [K04392]
RAC2 (100431483): ras-related C3 botulinum toxin substrate 2 [K07860]
AGTR1 (100461588): type-1 angiotensin II receptor [K04166]
NFKB1 (100461595): nuclear factor NF-kappa-B p105 subunit isoform X3 [K02580]
RELA (100456049): transcription factor p65 isoform X1 [K04735]
MAPK14 (100449269): mitogen-activated protein kinase 14 isoform X1 [K04441; EC 2.7.11.24]
MAPK13 (100449853): mitogen-activated protein kinase 13 isoform X1 [K04441; EC 2.7.11.24]
MAPK12 (100437263): mitogen-activated protein kinase 12 isoform X2 [K04441; EC 2.7.11.24]
MAPK11 (100438358): mitogen-activated protein kinase 11 isoform X1 [K04441; EC 2.7.11.24]
MAPK10 (100174482): mitogen-activated protein kinase 10 [K04440; EC 2.7.11.24]
MAPK9 (100459133): mitogen-activated protein kinase 9 isoform X1 [K04440; EC 2.7.11.24]
MAPK8 (100437424): mitogen-activated protein kinase 8 isoform X1 [K04440; EC 2.7.11.24]
MMP2 (100451667): 72 kDa type IV collagenase [K01398; EC 3.4.24.24]
MMP9 (100455867): LOW QUALITY PROTEIN: matrix metalloproteinase-9 [K01403; EC 3.4.24.35]
COL1A1 (100438152): collagen alpha-1(I) chain [K06236]
COL1A2 (100439107): collagen alpha-2(I) chain isoform X2 [K06236]
COL3A1 (100457897): collagen alpha-1(III) chain [K19720]
TGFB1 (100459982): transforming growth factor beta-1 proprotein isoform X2 [K13375]
TGFB2 (100461291): transforming growth factor beta-2 proprotein isoform X1 [K13376]
TGFB3 (100433208): transforming growth factor beta-3 proprotein [K13377]
CD36 (100462480): platelet glycoprotein 4 [K06259]
PPARA (100454169): peroxisome proliferator-activated receptor alpha [K07294]
CPT1B (100444942): carnitine O-palmitoyltransferase 1, muscle isoform isoform X1 [K19523; EC 2.3.1.21]
PDK3 (100462571): pyruvate dehydrogenase kinase, isozyme 3 isoform X1 [K00898; EC 2.7.11.2]
PDK2 (100174113): pyruvate dehydrogenase kinase, isozyme 2 [K00898; EC 2.7.11.2]
PDK4 (100435148): pyruvate dehydrogenase kinase, isozyme 4 [K00898; EC 2.7.11.2]
PRKCA (100434355): protein kinase C alpha type isoform X2 [K02677; EC 2.7.11.13]
PRKCD (100452668): protein kinase C delta type isoform X1 [K06068; EC 2.7.11.13]
PTPA (100171871): serine/threonine-protein phosphatase 2A activator [K17605]
PPP1CB (100173410): serine/threonine-protein phosphatase PP1-beta catalytic subunit [K06269; EC 3.1.3.16]
PPP1CA (100459799): serine/threonine-protein phosphatase PP1-alpha catalytic subunit [K06269; EC 3.1.3.16]
PPP1CC (100458223): serine/threonine-protein phosphatase PP1-gamma catalytic subunit [K06269; EC 3.1.3.16]
CTSD (100172401): cathepsin D precursor [K01379; EC 3.4.23.5]
PRKCZ (100174126): protein kinase C zeta type [K18952; EC 2.7.11.13]
CPT2 (100442465): carnitine O-palmitoyltransferase 2, mitochondrial isoform X1 [K08766; EC 2.3.1.21]
INSR (100451422): insulin receptor isoform X3 [K04527; EC 2.7.10.1]
IRS1 (100442255): insulin receptor substrate 1 [K16172]
PIK3CB (100432846): phosphatidylinositol 4,5-bisphosphate 3-kinase catalytic subunit beta isoform isoform X1 [K00922; EC 2.7.1.153]
PIK3CA (100453779): phosphatidylinositol 4,5-bisphosphate 3-kinase catalytic subunit alpha isoform [K00922; EC 2.7.1.153]
PIK3CD (103889133): phosphatidylinositol 4,5-bisphosphate 3-kinase catalytic subunit delta isoform isoform X1 [K00922; EC 2.7.1.153]
PIK3R3 (100174298): phosphatidylinositol 3-kinase regulatory subunit gamma [K02649]
PIK3R1 (100173589): phosphatidylinositol 3-kinase regulatory subunit alpha [K02649]
PIK3R2 (100437617): phosphatidylinositol 3-kinase regulatory subunit beta [K02649]
PTEN (100171828): phosphatidylinositol 3,4,5-trisphosphate 3-phosphatase and dual-specificity protein phosphatase PTEN [K01110; EC 3.1.3.16, 3.1.3.48, 3.1.3.67]
AKT2 (100454279): RAC-beta serine/threonine-protein kinase isoform X3 [K04456; EC 2.7.11.1]
AKT3 (100448114): RAC-gamma serine/threonine-protein kinase isoform X1 [K04456; EC 2.7.11.1]
AKT1 (100442100): RAC-alpha serine/threonine-protein kinase isoform X2 [K04456; EC 2.7.11.1]
MTOR (100456786): serine/threonine-protein kinase mTOR [K07203; EC 2.7.11.1]
GSK3B (100447772): glycogen synthase kinase-3 beta isoform X1 [K03083; EC 2.7.11.26]
GYS2 (100452879): glycogen [starch] synthase, liver isoform X2 [K00693; EC 2.4.1.11]
GYS1 (100172871): glycogen [starch] synthase, muscle [K00693; EC 2.4.1.11]
TBC1D4 (100172313): TBC1 domain family member 4 isoform X1 [K17902]
MPC1L (100443375): mitochondrial pyruvate carrier 1-like protein [K22138]
MPC1 (100449626): mitochondrial pyruvate carrier 1 [K22138]
MPC2 (100173880): mitochondrial pyruvate carrier 2 [K22139]
PDHA1 (100174745): pyruvate dehydrogenase E1 component subunit alpha, somatic form, mitochondrial precursor [K00161; EC 1.2.4.1]
PDHA2 (100443483): pyruvate dehydrogenase E1 component subunit alpha, testis-specific form, mitochondrial [K00161; EC 1.2.4.1]
PDHB (100171772): pyruvate dehydrogenase E1 component subunit beta, mitochondrial precursor [K00162; EC 1.2.4.1]
ND1 (808473): NADH dehydrogenase subunit 1 [K03878; EC 7.1.1.2]
ND2 (808478): NADH dehydrogenase subunit 2 [K03879; EC 7.1.1.2]
ND3 (808479): NADH dehydrogenase subunit 3 [K03880; EC 7.1.1.2]
ND4 (808481): NADH dehydrogenase subunit 4 [K03881; EC 7.1.1.2]
ND4L (808477): NADH dehydrogenase subunit 4L [K03882; EC 7.1.1.2]
ND5 (808484): NADH dehydrogenase subunit 5 [K03883; EC 7.1.1.2]
ND6 (808476): NADH dehydrogenase subunit 6 [K03884; EC 7.1.1.2]
NDUFV1 (100454954): NADH dehydrogenase [ubiquinone] flavoprotein 1, mitochondrial isoform X1 [K03942; EC 7.1.1.2]
NDUFV2 (100432094): NADH dehydrogenase [ubiquinone] flavoprotein 2, mitochondrial [K03943; EC 7.1.1.2]
NDUFV3 (100458281): NADH dehydrogenase [ubiquinone] flavoprotein 3, mitochondrial isoform X1 [K03944]
NDUFA1 (100173751): NADH dehydrogenase [ubiquinone] 1 alpha subcomplex subunit 1 [K03945]
NDUFA2 (100173647): NADH dehydrogenase [ubiquinone] 1 alpha subcomplex subunit 2 [K03946]
100454965: NADH dehydrogenase (ubiquinone) 1 alpha subcomplex subunit 2 [K03946]
NDUFA3 (112130077): NADH dehydrogenase [ubiquinone] 1 alpha subcomplex subunit 3 [K03947]
COXFA4L2 (100432301): NADH dehydrogenase [ubiquinone] 1 alpha subcomplex subunit 4-like 2 [K03948]
COXFA4 (100444005): cytochrome c oxidase subunit NDUFA4 [K03948]
100440996: NADH dehydrogenase (ubiquinone) 1 alpha subcomplex subunit 4 [K03948]
112134886: NADH dehydrogenase (ubiquinone) 1 alpha subcomplex subunit 4 [K03948]
100459464: NADH dehydrogenase (ubiquinone) 1 alpha subcomplex subunit 5 [K03949]
NDUFA5 (100172232): NADH dehydrogenase [ubiquinone] 1 alpha subcomplex subunit 5 [K03949]
100433299: LOW QUALITY PROTEIN: NADH dehydrogenase [ubiquinone] 1 alpha subcomplex subunit 5-like [K03949]
100448660: NADH dehydrogenase (ubiquinone) 1 alpha subcomplex subunit 5 [K03949]
NDUFA6 (100451328): NADH dehydrogenase [ubiquinone] 1 alpha subcomplex subunit 6 [K03950]
NDUFA7 (100443232): NADH dehydrogenase [ubiquinone] 1 alpha subcomplex subunit 7 [K03951]
NDUFA8 (100172726): NADH dehydrogenase [ubiquinone] 1 alpha subcomplex subunit 8 [K03952]
NDUFA9 (100174681): NADH dehydrogenase [ubiquinone] 1 alpha subcomplex subunit 9, mitochondrial precursor [K03953]
NDUFA10 (100173536): NADH dehydrogenase [ubiquinone] 1 alpha subcomplex subunit 10, mitochondrial [K03954]
NDUFAB1 (100939986): acyl carrier protein, mitochondrial [K03955]
NDUFA11 (100434362): NADH dehydrogenase [ubiquinone] 1 alpha subcomplex subunit 11 [K03956]
NDUFA12 (100447619): NADH dehydrogenase [ubiquinone] 1 alpha subcomplex subunit 12 isoform X1 [K11352]
NDUFA13 (100456804): NADH dehydrogenase [ubiquinone] 1 alpha subcomplex subunit 13 isoform X2 [K11353]
NDUFB1 (100173590): NADH dehydrogenase [ubiquinone] 1 beta subcomplex subunit 1 [K03957]
NDUFB2 (100442655): NADH dehydrogenase [ubiquinone] 1 beta subcomplex subunit 2, mitochondrial isoform X2 [K03958]
NDUFB3 (100431339): NADH dehydrogenase [ubiquinone] 1 beta subcomplex subunit 3 [K03959]
NDUFB4 (100173492): NADH dehydrogenase [ubiquinone] 1 beta subcomplex subunit 4 [K03960]
103890345: NADH dehydrogenase (ubiquinone) 1 beta subcomplex subunit 4 [K03960]
NDUFB5 (100442174): NADH dehydrogenase [ubiquinone] 1 beta subcomplex subunit 5, mitochondrial isoform X1 [K03961]
NDUFB6 (100172329): NADH dehydrogenase [ubiquinone] 1 beta subcomplex subunit 6 [K03962]
NDUFB7 (100440533): NADH dehydrogenase [ubiquinone] 1 beta subcomplex subunit 7 [K03963]
NDUFB8 (100174138): NADH dehydrogenase [ubiquinone] 1 beta subcomplex subunit 8, mitochondrial precursor [K03964]
NDUFB9 (100437450): NADH dehydrogenase [ubiquinone] 1 beta subcomplex subunit 9 [K03965]
NDUFB10 (100171671): NADH dehydrogenase [ubiquinone] 1 beta subcomplex subunit 10 [K03966]
NDUFB10 (112129455): NADH dehydrogenase [ubiquinone] 1 beta subcomplex subunit 10 [K03966]
NDUFB11 (100461106): NADH dehydrogenase [ubiquinone] 1 beta subcomplex subunit 11, mitochondrial [K11351]
NDUFS1 (100172962): NADH-ubiquinone oxidoreductase 75 kDa subunit, mitochondrial precursor [K03934; EC 7.1.1.2]
NDUFS2 (100461547): NADH dehydrogenase [ubiquinone] iron-sulfur protein 2, mitochondrial isoform X1 [K03935; EC 7.1.1.2]
NDUFS3 (100446873): NADH dehydrogenase [ubiquinone] iron-sulfur protein 3, mitochondrial [K03936; EC 7.1.1.2]
NDUFS4 (100172316): NADH dehydrogenase [ubiquinone] iron-sulfur protein 4, mitochondrial precursor [K03937]
NDUFS5 (100173291): NADH dehydrogenase [ubiquinone] iron-sulfur protein 5 [K03938]
100443000: NADH dehydrogenase (ubiquinone) Fe-S protein 5 [K03938]
NDUFS5P7 (112129629): NADH dehydrogenase (ubiquinone) Fe-S protein 5 [K03938]
100437218: NADH dehydrogenase (ubiquinone) Fe-S protein 5 [K03938]
NDUFS6 (100437121): NADH dehydrogenase [ubiquinone] iron-sulfur protein 6, mitochondrial [K03939]
NDUFS7 (100173971): NADH dehydrogenase [ubiquinone] iron-sulfur protein 7, mitochondrial precursor [K03940; EC 7.1.1.2]
NDUFS8 (100172255): NADH dehydrogenase [ubiquinone] iron-sulfur protein 8, mitochondrial precursor [K03941; EC 7.1.1.2]
NDUFC1 (100174556): NADH dehydrogenase [ubiquinone] 1 subunit C1, mitochondrial [K03967]
NDUFC2 (100455802): NADH dehydrogenase [ubiquinone] 1 subunit C2 [K03968]
SDHA (100173631): succinate dehydrogenase [ubiquinone] flavoprotein subunit, mitochondrial precursor [K00234; EC 1.3.5.1]
100446843: LOW QUALITY PROTEIN: succinate dehydrogenase [ubiquinone] flavoprotein subunit, mitochondrial-like [K00234; EC 1.3.5.1]
SDHB (100437700): succinate dehydrogenase [ubiquinone] iron-sulfur subunit, mitochondrial [K00235; EC 1.3.5.1]
SDHC (100936632): succinate dehydrogenase cytochrome b560 subunit, mitochondrial isoform X1 [K00236]
SDHD (100172275): succinate dehydrogenase [ubiquinone] cytochrome b small subunit, mitochondrial [K00237]
UQCRFS1 (100459356): cytochrome b-c1 complex subunit Rieske, mitochondrial [K00411; EC 7.1.1.8]
CYTB (808483): cytochrome b [K00412]
CYC1 (100451363): ubiquinol-cytochrome c reductase cytochrome c1 subunit [K00413]
UQCRC1 (100452425): cytochrome b-c1 complex subunit 1, mitochondrial [K00414]
UQCRC2 (100456655): cytochrome b-c1 complex subunit 2, mitochondrial [K00415]
100451861: cytochrome b-c1 complex subunit 2, mitochondrial-like [K00415]
103889540: cytochrome b-c1 complex subunit 2, mitochondrial-like isoform X1 [K00415]
UQCRH (100450040): ubiquinol-cytochrome c reductase subunit 6 [K00416]
UQCRB (100172279): cytochrome b-c1 complex subunit 7 [K00417]
UQCRQ (100173822): cytochrome b-c1 complex subunit 8 [K00418]
UQCR10 (100173591): ubiquinol-cytochrome c reductase complex (7.2 kD) [K00419]
UQCR11 (100173092): cytochrome b-c1 complex subunit 10 [K00420]
COX3 (808480): cytochrome c oxidase subunit III [K02262]
COX1 (808482): cytochrome c oxidase subunit I [K02256; EC 7.1.1.9]
COX2 (808475): cytochrome c oxidase subunit II [K02261]
COX4I2 (100448759): cytochrome c oxidase subunit 4 [K02263]
COX4I1 (100173464): cytochrome c oxidase subunit 4 isoform 1, mitochondrial [K02263]
100459812: cytochrome c oxidase subunit 5a [K02264]
COX5A (100461926): cytochrome c oxidase subunit 5a [K02264]
100431194: cytochrome c oxidase subunit 5A, mitochondrial-like [K02264]
COX5B (100171718): cytochrome c oxidase subunit 5B, mitochondrial precursor [K02265]
100439561: cytochrome c oxidase subunit 5b [K02265]
COX6A2 (100172268): cytochrome c oxidase subunit 6A2, mitochondrial precursor [K02266]
COX6A1 (103892145): cytochrome c oxidase subunit 6A1, mitochondrial [K02266]
COX6B2 (100451317): cytochrome c oxidase subunit 6b [K02267]
COX6B1 (100172105): cytochrome c oxidase subunit 6B1 [K02267]
COX6C (100172239): cytochrome c oxidase subunit 6C [K02268]
COX7A1 (100434042): cytochrome c oxidase subunit 7a [K02270]
COX7A2 (100462105): cytochrome c oxidase subunit 7a [K02270]
COX7B (100172849): cytochrome c oxidase subunit 7B, mitochondrial precursor [K02271]
COX7B2 (100451432): cytochrome c oxidase subunit 7b [K02271]
COX7C (100174116): cytochrome c oxidase subunit 7C, mitochondrial [K02272]
112134903: cytochrome c oxidase subunit 7c [K02272]
COX8A (100172325): cytochrome c oxidase subunit 8A, mitochondrial [K02273]
COX8C (100450286): cytochrome c oxidase subunit 8 [K02273]
ATP5F1A (100173854): ATP synthase subunit alpha, mitochondrial precursor [K02132]
ATP5F1B (100457861): ATP synthase subunit beta, mitochondrial [K02133; EC 7.1.2.2]
ATP5F1C (100447834): ATP synthase subunit gamma, mitochondrial isoform X1 [K02136]
ATP5F1D (100461440): ATP synthase subunit delta, mitochondrial [K02134]
ATP5F1E (103888842): ATP synthase subunit epsilon, mitochondrial [K02135]
112128617: uncharacterized protein LOC112128617 [K02135]
ATP6 (808485): ATP synthase F0 subunit 6 [K02126]
ATP5PB (100171475): ATP synthase F(0) complex subunit B1, mitochondrial precursor [K02127]
ATP5MC1 (100450621): ATP synthase F(0) complex subunit C1, mitochondrial [K02128]
ATP5MC3 (100171455): ATP synthase F(0) complex subunit C3, mitochondrial precursor [K02128]
ATP5MC2 (100172599): ATP synthase F(0) complex subunit C2, mitochondrial precursor [K02128]
ATP5PD (100440784): ATP synthase subunit d, mitochondrial [K02138]
ATP5PO (100172045): ATP synthase subunit O, mitochondrial precursor [K02137]
ATP5PF (100172310): ATP synthase-coupling factor 6, mitochondrial precursor [K02131]
ATP8 (808474): ATP synthase F0 subunit 8 [K02125]
VDAC1 (100460133): voltage-dependent anion-selective channel protein 1 [K05862]
VDAC2 (100456290): voltage-dependent anion-selective channel protein 2 [K15040]
VDAC3 (100174591): voltage-dependent anion-selective channel protein 3 [K15041]
SLC25A4 (100437258): ADP/ATP translocase 1 [K05863]
SLC25A31 (100432368): ADP/ATP translocase 4 [K05863]
SLC25A5 (100173820): ADP/ATP translocase 2 [K05863]
SLC25A6 (100445977): ADP/ATP translocase 3 [K05863]
100445983: ADP/ATP translocase 3-like [K05863]
PPIF (100445991): peptidyl-prolyl cis-trans isomerase F, mitochondrial [K09565; EC 5.2.1.8]
PRKCG (100451563): protein kinase C gamma type isoform X1 [K19663; EC 2.7.11.13]
NOS3 (100447953): nitric oxide synthase 3 isoform X1 [K13242; EC 1.14.13.39]
GAPDH (100172694): glyceraldehyde-3-phosphate dehydrogenase [K00134; EC 1.2.1.12]
PARP1 (100461666): poly [ADP-ribose] polymerase 1 [K24070; EC 2.4.2.30]
G6PD (100449143): glucose-6-phosphate 1-dehydrogenase isoform X2 [K00036; EC 1.1.1.49, 1.1.1.363]
GSR (100437026): glutathione reductase, mitochondrial [K00383; EC 1.8.1.7]
TGFBR1 (100450864): TGF-beta receptor type-1 isoform X2 [K04674; EC 2.7.11.30]
TGFBR2 (100459236): TGF-beta receptor type-2 isoform X1 [K04388; EC 2.7.11.30]
SMAD2 (100173357): mothers against decapentaplegic homolog 2 [K04500]
SMAD3 (100448249): mothers against decapentaplegic homolog 3 isoform X1 [K04500, K23605]
PLCB2 (100458716): 1-phosphatidylinositol 4,5-bisphosphate phosphodiesterase beta-2 isoform X1 [K05858; EC 3.1.4.11]
PLCB3 (100460060): 1-phosphatidylinositol 4,5-bisphosphate phosphodiesterase beta-3 [K05858; EC 3.1.4.11]
PLCB1 (100434502): 1-phosphatidylinositol 4,5-bisphosphate phosphodiesterase beta-1 isoform X1 [K05858; EC 3.1.4.11]
PLCB4 (100461961): 1-phosphatidylinositol 4,5-bisphosphate phosphodiesterase beta-4 isoform X5 [K05858; EC 3.1.4.11]
ACE (100453403): angiotensin-converting enzyme isoform X1 [K01283; EC 3.4.15.1]
100453767: LOW QUALITY PROTEIN: angiotensin-converting enzyme-like protein Ace3 [K01283; EC 3.4.15.1]

[Compounds on the reference map, across all species]
H2O; ATP; NADPH; NADP+; Pyruvate; Acetyl-CoA; Hydrogen peroxide; D-Glucose; UDP-N-acetyl-alpha-D-glucosamine; Glutathione; Calcium cation; D-Fructose 6-phosphate; D-Glucose 6-phosphate; D-Fructose; D-Glyceraldehyde 3-phosphate; Glutathione disulfide; Fatty acid; Diacylglycerol; N-Acylsphingosine; 3-Phospho-D-glyceroyl phosphate; L-Carnitine; D-Glucosamine 6-phosphate; Starch; Nitric oxide; Methylglyoxal; Superoxide; D-Sorbitol; Angiotensin I; Angiotensin II; Long-chain acyl-CoA; Phosphatidylinositol-3,4,5-trisphosphate; alpha-D-Glucosamine 1-phosphate; Hydroxyl radical; [Protein]-N(epsilon)-(carboxymethyl)lysine; [Protein]-N(epsilon)-(carboxyethyl)lysine; [Protein]-pyrraline; [Protein]-pentosidine; Fructose 3-phosphate; 3-Deoxyglucosone

The pathway described above: Diabetic cardiomyopathy - Pongo abelii (Sumatran orangutan)
KEGG pathway pon05415
Class: Human Diseases > Cardiovascular disease

Diabetic cardiomyopathy has been defined as left ventricular dysfunction that occurs among patients with diabetes mellitus independent of a recognized cause such as coronary artery disease or hypertension. The pathogenesis of diabetic cardiomyopathy broadly involves hyperglycemia, increased circulating fatty acids, and insulin resistance contributing to reactive oxygen species (ROS) generation, mitochondrial dysfunction, impaired calcium metabolism, Renin-Angiotensin System (RAS) activation, and altered substrate metabolism. These effects result in cardiac fibrosis, hypertrophy, cardiomyocyte death, contractile dysfunction, endothelial cell damage and eventually heart failure. In the process of cardiac fibrosis, cardiac fibroblasts are the final effector cell.

[Related pathways]
Glycolysis / Gluconeogenesis; Citrate cycle (TCA cycle); Oxidative phosphorylation; Amino sugar and nucleotide sugar metabolism; PPAR signaling pathway; Sphingolipid signaling pathway; mTOR signaling pathway; Apoptosis; Cardiac muscle contraction; TGF-beta signaling pathway; Renin-angiotensin system; Insulin signaling pathway; Type II diabetes mellitus; Insulin resistance; AGE-RAGE signaling pathway in diabetic complications; Type I diabetes mellitus
